Protein homeostasis > proteolysis > serine-type peptidase activities > S10-class serine carboxypeptidase (SCPL)
Arabidopsis thaliana, MapMan bin assignment (PLAZA 5.0)

Identifier: 19.4.2.2
Parent bin: Protein homeostasis > proteolysis > serine-type peptidase activities

Genes assigned to this bin (54):
scpl18 SCPL12 scpl22 SCPL32 scpl40 scpl47 scpl4 SCPL19 scpl26 scpl20 SCPL7 scpl48 AT5G22960 SCPL15 scpl36 scpl39 scpl50 scpl3 scpl17 scpl1 scpl6 SCPL13 scpl23 scpl29 scpl35
AT3G56540 scpl25 scpl5 SNG1 SCPL34 scpl38 scpl44 scpl37 scpl41 SCPL51 SCPL11 scpl42 scpl30 SCPL49 SCPL45 scpl21 scpl2 scpl14 scpl16 BRS1 scpl31 SCPL43 scpl10 scpl46 scpl28
AT2G22960 SCPL27 SCPL9 scpl33
